A KEGG organism pathway
Organism: Prodigiosinella confusarubida ATCC 39006 (Prokaryotes > Bacteria > Enterobacteria > Prodigiosinella)
Genes are placed on KEGG's reference pathway by orthology. The organism may not use every step.

Reaction sequence 1:
1. Malonyl-[acyl-carrier protein] => Malonyl-[acp] methyl ester. S-Adenosyl-L-methionine + Malonyl-[acyl-carrier protein] <=> S-Adenosyl-L-homocysteine + Malonyl-[acp] methyl ester (R09543, EC 2.1.1.197). Catalysed by malonyl-CoA O-methyltransferase: bioC (Ser39006_011260).
2. Malonyl-[acp] methyl ester => 3-Ketoglutaryl-[acp] methyl ester. Malonyl-[acp] methyl ester + Malonyl-[acyl-carrier protein] <=> 3-Ketoglutaryl-[acp] methyl ester + CO2 + Acyl-carrier protein (R10115, EC 2.3.1.179, 2.3.1.41). Catalysed by 3-oxoacyl-[acyl-carrier-protein] synthase I: Ser39006_002660, Ser39006_010260; 3-oxoacyl-[acyl-carrier-protein] synthase II: Ser39006_002675, Ser39006_011795.
3. 3-Ketoglutaryl-[acp] methyl ester => 3-Hydroxyglutaryl-[acp] methyl ester. 3-Ketoglutaryl-[acp] methyl ester + NADPH + H+ <=> 3-Hydroxyglutaryl-[acp] methyl ester + NADP+ (R10116, EC 1.1.1.100). Catalysed by 3-oxoacyl-[acyl-carrier protein] reductase: Ser39006_001930, Ser39006_001935, Ser39006_002670, Ser39006_011785, Ser39006_017545.
4. 3-Hydroxyglutaryl-[acp] methyl ester => Enoylglutaryl-[acp] methyl ester. 3-Hydroxyglutaryl-[acp] methyl ester <=> Enoylglutaryl-[acp] methyl ester + H2O (R10117, EC 4.2.1.59). Catalysed by 3-hydroxyacyl-[acyl-carrier-protein] dehydratase: fabZ (Ser39006_019440).
5. Enoylglutaryl-[acp] methyl ester => Glutaryl-[acp] methyl ester. Enoylglutaryl-[acp] methyl ester + NADPH + H+ <=> Glutaryl-[acp] methyl ester + NADP+ (R10118, EC 1.3.1.10). Catalysed by enoyl-[acyl-carrier protein] reductase I: Ser39006_012375.
6. Glutaryl-[acp] methyl ester => 3-Ketopimeloyl-[acp] methyl ester. Glutaryl-[acp] methyl ester + Malonyl-[acyl-carrier protein] <=> 3-Ketopimeloyl-[acp] methyl ester + CO2 + Acyl-carrier protein (R10119, EC 2.3.1.179, 2.3.1.41). Catalysed by 3-oxoacyl-[acyl-carrier-protein] synthase I: Ser39006_002660, Ser39006_010260; 3-oxoacyl-[acyl-carrier-protein] synthase II: Ser39006_002675, Ser39006_011795.
7. 3-Ketopimeloyl-[acp] methyl ester => 3-Hydroxypimeloyl-[acp] methyl ester. 3-Ketopimeloyl-[acp] methyl ester + NADPH + H+ <=> 3-Hydroxypimeloyl-[acp] methyl ester + NADP+ (R10120, EC 1.1.1.100). Catalysed by 3-oxoacyl-[acyl-carrier protein] reductase: Ser39006_001930, Ser39006_001935, Ser39006_002670, Ser39006_011785, Ser39006_017545.
8. 3-Hydroxypimeloyl-[acp] methyl ester => Enoylpimeloyl-[acp] methyl ester. 3-Hydroxypimeloyl-[acp] methyl ester <=> Enoylpimeloyl-[acp] methyl ester + H2O (R10121, EC 4.2.1.59). Catalysed by 3-hydroxyacyl-[acyl-carrier-protein] dehydratase: fabZ.
9. Enoylpimeloyl-[acp] methyl ester => Pimeloyl-[acyl-carrier protein] methyl ester. Enoylpimeloyl-[acp] methyl ester + NADPH + H+ <=> Pimeloyl-[acyl-carrier protein] methyl ester + NADP+ (R10122, EC 1.3.1.10). Catalysed by enoyl-[acyl-carrier protein] reductase I: Ser39006_012375.
10. Pimeloyl-[acyl-carrier protein] methyl ester => Pimeloyl-[acyl-carrier protein]. Pimeloyl-[acyl-carrier protein] methyl ester + H2O <=> Pimeloyl-[acyl-carrier protein] + Methanol (R09725, EC 3.1.1.85). Catalysed by pimeloyl-[acyl-carrier protein] methyl ester esterase: bioH (Ser39006_000675).

Reaction sequence 2:
1. Pimeloyl-[acyl-carrier protein] => 8-Amino-7-oxononanoate. Pimeloyl-[acyl-carrier protein] + L-Alanine <=> 8-Amino-7-oxononanoate + Acyl-carrier protein + CO2 (R10124, EC 2.3.1.47). Catalysed by 8-amino-7-oxononanoate synthase: bioF (Ser39006_011255).
2. New starting compound: Pimeloyl-CoA => 8-Amino-7-oxononanoate. Pimeloyl-CoA + L-Alanine <=> 8-Amino-7-oxononanoate + CoA + CO2 (R03210, EC 2.3.1.47). Catalysed by 8-amino-7-oxononanoate synthase: bioF.
3. 8-Amino-7-oxononanoate => 7,8-Diaminononanoate. S-Adenosyl-L-methionine + 8-Amino-7-oxononanoate <=> S-Adenosyl-4-methylthio-2-oxobutanoate + 7,8-Diaminononanoate (R03231, EC 2.6.1.62). Catalysed by adenosylmethionine---8-amino-7-oxononanoate aminotransferase: Ser39006_011245.
4. 7,8-Diaminononanoate => Dethiobiotin. ATP + 7,8-Diaminononanoate + CO2 <=> ADP + Orthophosphate + Dethiobiotin (R03182, EC 6.3.3.3). Catalysed by dethiobiotin synthetase: bioD (Ser39006_011265), Ser39006_013610.
5. Dethiobiotin => Biotin. Dethiobiotin + Sulfur donor + 2 S-Adenosyl-L-methionine + 2 e- + 2 H+ <=> Biotin + 2 L-Methionine + 2 5'-Deoxyadenosine (R01078, EC 2.8.1.6). Catalysed by biotin synthase: Ser39006_011250.

Further reactions:
8-Amino-7-(carboxyamino)nonanoate => Dethiobiotin. 8-Amino-7-(carboxyamino)nonanoate + ATP <=> Dethiobiotin + ADP + Orthophosphate (R12934, EC 6.3.3.3). Catalysed by dethiobiotin synthetase: bioD, Ser39006_013610.
Biotin => Biotinyl-5'-AMP. ATP + Biotin <=> Diphosphate + Biotinyl-5'-AMP (R01074, EC 6.3.4.15). Catalysed by BirA family transcriptional regulator, biotin operon repressor / biotin---[acetyl-CoA-carboxylase] ligase: Ser39006_002420.
Biotinyl-5'-AMP => Holo-[carboxylase]. Biotinyl-5'-AMP + Apo-[carboxylase] <=> AMP + Holo-[carboxylase] (R05145, EC 6.3.4.15). Catalysed by BirA family transcriptional regulator, biotin operon repressor / biotin---[acetyl-CoA-carboxylase] ligase: Ser39006_002420.

Name of this pathway: Biotin metabolism - Prodigiosinella confusarubida ATCC 39006
KEGG pathway sera00780
Class: Metabolism > Metabolism of cofactors and vitamins

Biotin (vitamin H or vitamin B7) is the essential cofactor of biotin-dependent carboxylases, such as pyruvate carboxylase and acetyl-CoA carboxylase. Mammals cannot synthesize biotin, while in bacteria, fungi, and plants it is synthesized from pimelate thioester through different pathways. In E. coli and many organisms, pimelate thioester is derived from malonyl-ACP. The pathway starts with the methylation to malonyl-ACP methyl ester, followed by the fatty acid chain elongation cycle to form pimeloyl-ACP methyl ester, which is then demethylated to form pimeloyl-ACP. Pimeloyl-ACP is converted to biotin through the final four steps in the biotin bicyclic ring assembly, which are conserved among biotin-producing organisms. In B. subtilis, biotin is derived from pimeloyl-ACP formed by oxidative cleavage of long-chain acyl-ACPs. Some bacteria synthesize biotin from pimeloyl-CoA derived from pimelate. Biotin is covalently attached to biotin-dependent carboxylase by biotin protein ligase, also known as holocarboxylase synthase in mammals, to form an active holocarboxylase. After degradation of the biotinylated carboxylase into biocytin, it is further degraded by biotinidase to release free biotin, which is recycled in holocarboxylase synthesis. Biotin is catabolized by beta-oxidation of the valeric acid side chain or oxidation of sulfur in the heterocyclic ring.

Modules complete in this genome:
Biotin biosynthesis, pimeloyl-ACP/CoA => biotin (M00123)
Pimeloyl-ACP biosynthesis, BioC-BioH pathway, malonyl-ACP => pimeloyl-ACP (M00572)
